Starch and sucrose metabolism in Romboutsia lituseburensis DSM 797
Subsystem of EMBL GEMs Romboutsia lituseburensis DSM 797, a genome-scale metabolic model of Romboutsia lituseburensis DSM 797. It holds 3 reactions and 4 genes.
The model file names no subsystems; reactions are grouped by the subsystem or pathway that their identifiers have in BiGG, VMH, KEGG or MetaCyc, so a group may be only a fragment of its pathway.

1. Beta-glucoside kinase
   ATP + H2O + Cellobiose -> ADP + D-Glucose 6-phosphate + D-Glucose + H+  (cytosol)
   Genes: WP_092725503.1

2. Alpha glucosidase, EC 3.2.1.20
   H2O + Maltose -> 2 D-Glucose  (cytosol)
   Genes: WP_092724408.1 or WP_092724708.1

3. Maltose phosphorylase, EC 2.4.1.8
   Maltose + Phosphate -> D-Glucose + Beta D Glucose 1 phosphate  (cytosol)
   Genes: WP_092722175.1

Genes: WP_092725503.1, WP_092724408.1, WP_092724708.1, WP_092722175.1